Pathway: Ribosome - Bacteroides zoogleoformans
KEGG pathway bzg03010
Organism: Bacteroides zoogleoformans (Prokaryotes > Bacteria > Bacteroidota > Bacteroides)
Projected from a reference pathway through KEGG orthologs, so not all of it need apply to this organism.
Class: Genetic Information Processing > Translation

Genes
  C4H11_03420: 16S ribosomal RNA [K01977]
  C4H11_10310: 16S ribosomal RNA [K01977]
  C4H11_11435: 16S ribosomal RNA [K01977]
  C4H11_13775: 16S ribosomal RNA [K01977]
  C4H11_03405: 23S ribosomal RNA [K01980]
  C4H11_10325: 23S ribosomal RNA [K01980]
  C4H11_11450: 23S ribosomal RNA [K01980]
  C4H11_13790: 23S ribosomal RNA [K01980]
  rrf (C4H11_03400): 5S ribosomal RNA [K01985]
  rrf (C4H11_10330): 5S ribosomal RNA [K01985]
  rrf (C4H11_11455): 5S ribosomal RNA [K01985]
  rrf (C4H11_13795): 5S ribosomal RNA [K01985]
  C4H11_11685: 30S ribosomal protein S1 [K02945]
  rpsB (C4H11_10825): 30S ribosomal protein S2 [K02967]
  C4H11_05975: 30S ribosomal protein S3 [K02982]
  C4H11_05875: 30S ribosomal protein S4 [K02986]
  C4H11_05920: 30S ribosomal protein S5 [K02988]
  C4H11_11605: 30S ribosomal protein S6 [K02990]
  C4H11_06020: 30S ribosomal protein S7 [K02992]
  C4H11_05935: 30S ribosomal protein S8 [K02994]
  C4H11_10820: 30S ribosomal protein S9 [K02996]
  C4H11_06010: 30S ribosomal protein S10 [K02946]
  C4H11_05880: 30S ribosomal protein S11 [K02948]
  C4H11_06025: 30S ribosomal protein S12 [K02950]
  C4H11_05885: 30S ribosomal protein S13 [K02952]
  C4H11_05940: 30S ribosomal protein S14 [K02954]
  C4H11_08070: 30S ribosomal protein S15 [K02956]
  C4H11_03320: 30S ribosomal protein S16 [K02959]
  C4H11_05960: 30S ribosomal protein S17 [K02961]
  rpsR (C4H11_11600): 30S ribosomal protein S18 [K02963]
  C4H11_05985: 30S ribosomal protein S19 [K02965]
  C4H11_08895: 30S ribosomal protein S20 [K02968]
  C4H11_06110: 30S ribosomal protein S21 [K02970]
  C4H11_06055: 50S ribosomal protein L1 [K02863]
  C4H11_05990: 50S ribosomal protein L2 [K02886]
  C4H11_06005: 50S ribosomal protein L3 [K02906]
  C4H11_06000: 50S ribosomal protein L4 [K02926]
  C4H11_05945: 50S ribosomal protein L5 [K02931]
  C4H11_05930: 50S ribosomal protein L6 [K02933]
  C4H11_11595: 50S ribosomal protein L9 [K02939]
  C4H11_06050: 50S ribosomal protein L10 [K02864]
  rplK (C4H11_06060): 50S ribosomal protein L11 [K02867]
  C4H11_06045: 50S ribosomal protein L7/L12 [K02935]
  C4H11_10815: 50S ribosomal protein L13 [K02871]
  C4H11_05955: 50S ribosomal protein L14 [K02874]
  C4H11_05910: 50S ribosomal protein L15 [K02876]
  C4H11_05970: 50S ribosomal protein L16 [K02878]
  C4H11_05925: 50S ribosomal protein L18 [K02881]
  C4H11_12510: 50S ribosomal protein L19 [K02884]
  C4H11_03600: 50S ribosomal protein L20 [K02887]
  rplU (C4H11_05640): 50S ribosomal protein L21 [K02888]
  C4H11_05980: 50S ribosomal protein L22 [K02890]
  C4H11_05995: 50S ribosomal protein L23 [K02892]
  C4H11_05950: 50S ribosomal protein L24 [K02895]
  C4H11_02405: 50S ribosomal protein L25 [K02897]
  C4H11_05645: 50S ribosomal protein L27 [K02899]
  C4H11_02000: 50S ribosomal protein L28 [K02902]
  C4H11_05965: 50S ribosomal protein L29 [K02904]
  rpmD (C4H11_05915): 50S ribosomal protein L30 [K02907]
  C4H11_04695: 50S ribosomal protein L31 [K02909]
  rpmF (C4H11_10340): 50S ribosomal protein L32 [K02911]
  rpmG (C4H11_01995): 50S ribosomal protein L33 [K02913]
  C4H11_09860: 50S ribosomal protein L34 [K02914]
  C4H11_03605: 50S ribosomal protein L35 [K02916]
  C4H11_05890: 50S ribosomal protein L36 [K02919]
